AMP biosynthesis via de novo pathway in Deinococcus maricopensis DSM 21211

Class: Purine metabolism. Proteins placed by automatic annotation (unreviewed entries).

Sub-pathway: AMP from IMP
Step 1 of 2: adenylosuccinate synthase (EC 6.3.4.4). Genes: purA (Deima_0458, E8U4X9)
  IMP + L-aspartate + GTP = N(6)-(1,2-dicarboxyethyl)-AMP + GDP + phosphate + 2 H(+) [RHEA:15753]
Step 2 of 2: adenylosuccinate lyase (EC 4.3.2.2). Genes: Deima_2606 (E8UB00)
  N(6)-(1,2-dicarboxyethyl)-AMP = fumarate + AMP [RHEA:16853]
  (2S)-2-[5-amino-1-(5-phospho-beta-D-ribosyl)imidazole-4-carboxamido]succinate = 5-amino-1-(5-phospho-beta-D-ribosyl)imidazole-4-carboxamide + fumarate [RHEA:23920]
